Proline degradation in Fructilactobacillus sanfranciscensis LS451

Genome GCF_009496975.1 (Bacilli); 1 of 2 orthologous groups present.

- AdhE, Succinate-semialdehyde dehydrogenase (COG1012; EC 1.2.1.16): LS451_RS01030 (WP_056958428.1, 871 aa)
Not found in this genome: PutA (COG0506)
